Histidine biosynthesis in Floricoccus penangensis ML061-4

Genome GCF_023704295.1 (Bacilli); 2 of 11 orthologous groups present.

- PrsA, Phosphoribosylpyrophosphate synthetase (COG0462; EC 2.7.6.1): KIW23_RS00990 (WP_070793011.1, 321 aa), KIW23_RS03015 (WP_251315306.1, 335 aa)
  D-ribose 5-phosphate + ATP = 5-phospho-alpha-D-ribose 1-diphosphate + AMP + H(+)
- HIS2, Histidinol phosphatase, PHP family (COG1387; EC 3.1.3.15): KIW23_RS10135 (WP_251314835.1, 258 aa)
  L-histidinol phosphate + H2O = L-histidinol + phosphate
Not found in this genome: HisG (COG0040), HisI2 (COG0140), HisI1 (COG0139), HisA (COG0106), HisF (COG0107), HisH (COG0118), HisB2 (COG0131), HisB1/GmhB (COG0241), HisD (COG0141)
